Lipid metabolism > fatty acid biosynthesis > acetyl-CoA generation > plastidial acetyl-CoA synthetase
Calamus simplicifolius, MapMan bin assignment (PLAZA 5.0)

Identifier: 5.1.2.3
Parent bin: Lipid metabolism > fatty acid biosynthesis > acetyl-CoA generation

Genes assigned to this bin (2):
- CALSI_Maker00039149
- CALSI_Maker00046505
